Organism: Cenchrus purpureus
Source: MapMan bin assignment (PLAZA 5.0)

Genes assigned to this bin (4):
GWHGAORA030430, GWHGAORA045980, GWHGAORA046002, GWHGAORA030405

MapMan bin: Protein modification > glycosylation > N-linked glycosylation > complex N-glycan maturation > class-I glucosidase I
Identifier: 18.1.1.6.1
Parent bin: Protein modification > glycosylation > N-linked glycosylation > complex N-glycan maturation
